Organism: Nocardioides panzhihuensis. Proteins placed by automatic annotation (unreviewed entries).

Sub-pathway: pyridoxal 5'-phosphate from pyridoxine 5'-phosphate
Step 1 of 1: pyridoxal 5'-phosphate synthase (EC 1.4.3.5). Genes: pdxH (BJ988_005495, A0A7Z0DSV8)
  pyridoxine 5'-phosphate + O2 = pyridoxal 5'-phosphate + H2O2 [RHEA:15149]
  pyridoxamine 5'-phosphate + O2 + H2O = pyridoxal 5'-phosphate + H2O2 + NH4(+) [RHEA:15817]

Pathway: pyridoxal 5'-phosphate salvage (cofactor metabolism) in Nocardioides panzhihuensis.
